One subsystem of AGORA2 Lachnospiraceae nov ERR1204066, a genome-scale metabolic model of Lachnospiraceae nov ERR1204066, version 2.01: 4 reactions and 5 genes.
Reactions are grouped by the subsystem they have in other AGORA2 strains.

- H+ + Oxaloacetate => CO2 + Pyruvate in the cytoplasm. Oxaloacetate Decarboxylase (EC 1.1.1.38, 1.1.1.40, 4.1.1.-, 4.1.1.3), encoded by ERR1204066.contigs.RAST.CDS.1974 or ERR1204066.contigs.RAST.CDS.1976 or ERR1204066.contigs.RAST.CDS.1975.
- ATP + D-glycerate => 3-Phospho-D-glycerate + ADP + H+ in the cytoplasm. ATP:(R)-Glycerate 3-Phosphotransferase Ec:2.7.1.31, encoded by ERR1204066.contigs.RAST.CDS.1477.
- Isocitrate + NADP+ <=> oxalatosuccinate(3-) + H+ + NADPH in the cytoplasm. Isocitrate:NADP+ Oxidoreductase (Decarboxylating) Ec:1.1.1.42, encoded by ERR1204066.contigs.RAST.CDS.350.
- oxalatosuccinate(3-) + H+ => 2-Oxoglutarate + CO2 in the cytoplasm. Oxalosuccinate:NADP+ Oxidoreductase (Decarboxylating) Ec:1.1.1.42, encoded by ERR1204066.contigs.RAST.CDS.350.

Genes: ERR1204066.contigs.RAST.CDS.1974, ERR1204066.contigs.RAST.CDS.1976, ERR1204066.contigs.RAST.CDS.1975, ERR1204066.contigs.RAST.CDS.350, ERR1204066.contigs.RAST.CDS.1477

Subsystem: Unassigned